Organism: Aegotheles bennettii. Proteins placed by automatic annotation (unreviewed entries).

Sub-pathway: AMP from adenosine
Step 1 of 1: adenosine kinase (EC 2.7.1.20). Genes: Adk (AEGBEN_R11323, A0A7K6UGJ0)
  adenosine + ATP = AMP + ADP + H(+) [RHEA:20824]

Pathway: AMP biosynthesis via salvage pathway (purine metabolism) in Aegotheles bennettii.
